Pathway: Cationic antimicrobial peptide (CAMP) resistance - Paenisporosarcina cavernae
KEGG pathway paek01503
Organism: Paenisporosarcina cavernae (Prokaryotes > Bacteria > Bacilli > Paenisporosarcina)
Genes are placed on KEGG's reference pathway by orthology. The organism may not use every step.
Only part of this genome's gene assignments is listed here.
Class: Human Diseases > Drug resistance: antimicrobial

## Genes
* D3873_03855: efflux RND transporter permease subunit [K18138]
